Heme synthesis in Bacillus subtilis subsp subtilis 516 BAMY 102 633920 16710904
Subsystem of AGORA2 Bacillus subtilis subsp subtilis 516 BAMY 102 633920 16710904, a genome-scale metabolic model of Bacillus subtilis subsp subtilis 516 BAMY 102 633920 16710904, version 2.01. It holds 10 reactions and 12 genes.

reaction | equation | compartment | EC | gene rule | PMID
G1SAT: glutamate-1-semialdehyde aminotransferase | L-Glutamate 1-semialdehyde <=> 5-Amino-4-oxopentanoate | cytosol | 5.4.3.8 | ADB62_RS08420 or ADB62_RS15190 | -
PPBNGS: Porphobilinogen Synthase | 2 5-Amino-4-oxopentanoate => 2 Water + proton + Porphobilinogen | cytosol | 4.2.1.24 | ADB62_RS15185 | -
HMBS: Hydroxymethylbilane Synthase | Water + 4 Porphobilinogen => Hydroxymethylbilane + 4 Ammonium | cytosol | 2.5.1.61, 4.3.1.8 | ADB62_RS15175 | -
UPP3S: Uroporphyrinogen-Iii Synthase | Hydroxymethylbilane => Water + Uroporphyrinogen III | cytosol | 4.2.1.75 | ADB62_RS04005 or ADB62_RS15180 | -
UPPDC1: Uroporphyrinogen Decarboxylase (Uroporphyrinogen Iii) | 4 proton + Uroporphyrinogen III => 4 Carbon dioxide + Coproporphyrinogen III | cytosol | 4.1.1.37 | ADB62_RS09710 | -
CPPPGO: Coproporphyrinogen Oxidase (O2 Required) | Coproporphyrinogen III + 2 proton + O2 => 2 Carbon dioxide + 2 Water + Protoporphyrinogen IX | cytosol | 1.3.3.3 | ADB62_RS17090 | -
PPPH: protoporphyrin hydrolase | 3 O2 + 2 Protoporphyrinogen IX => 6 Water + 2 Protoporphyrin | cytosol | 1.3.3.4 | ADB62_RS09720 | -
FCLTc: Ferrochelatase, Cytosol | Fe2+ + Protoporphyrin => 2 proton + Protoheme | cytosol | - | ADB62_RS09715 | -
HEMEOS: Heme O synthase | Farnesyl diphosphate + Water + Protoheme => Heme O + Diphosphate | cytosol | 2.5.1.- | ADB62_RS10710 or ADB62_RS02055 | -
UPPDC2b: uroporphyrinogen decarboxylase (uroporphyrinogen I) | UroporphyrinogenI + 4 proton => 4 Carbon dioxide + Coproporphyrinogen I | cytosol | 4.1.1.37 | ADB62_RS09710 | -

Genes: ADB62_RS17090, ADB62_RS09715, ADB62_RS08420, ADB62_RS15190, ADB62_RS10710, ADB62_RS02055, ADB62_RS15175, ADB62_RS15185, ADB62_RS09720, ADB62_RS04005, ADB62_RS15180, ADB62_RS09710